# Butanoate metabolism - Anguilla rostrata (American eel)
KEGG pathway arot00650
Organism: Anguilla rostrata (American eel) (Eukaryotes > Animals > Fishes > other Teleostei)
Projected from a reference pathway through KEGG orthologs, so not all of it need apply to this organism.
Class: Metabolism > Carbohydrate metabolism

GABA (gamma-Aminobutyrate) shunt (module M00027, complete in this genome)
1. L-Glutamate => 4-Aminobutanoate. L-Glutamate <=> 4-Aminobutanoate + CO2 (R00261, EC 4.1.1.15). Catalysed by glutamate decarboxylase: gad1a (135250629), gad2 (135253346), gad3 (135260866), 135260881.
2. 4-Aminobutanoate <=> Succinate semialdehyde. 4-Aminobutanoate + 2-Oxoglutarate <=> Succinate semialdehyde + L-Glutamate (R01648, EC 2.6.1.19). Catalysed by 4-aminobutyrate aminotransferase / (S)-3-amino-2-methylpropionate transaminase: abat (135243716).
3. Succinate semialdehyde => Succinate. Succinate semialdehyde + NAD+ + H2O <=> Succinate + NADH + H+ (R00713, EC 1.2.1.24). Catalysed by succinate-semialdehyde dehydrogenase: aldh5a1 (135256809).

Ketone body biosynthesis, acetyl-CoA => acetoacetate/3-hydroxybutyrate/acetone (module M00088, partly present)
1. Acetyl-CoA <=> Acetoacetyl-CoA. 2 Acetyl-CoA <=> CoA + Acetoacetyl-CoA (R00238, EC 2.3.1.9). Catalysed by acetyl-CoA C-acetyltransferase: acat2 (135257667), acat1 (135262760).
2. Acetoacetyl-CoA + Acetyl-CoA => (S)-3-Hydroxy-3-methylglutaryl-CoA. (S)-3-Hydroxy-3-methylglutaryl-CoA + CoA <=> Acetyl-CoA + H2O + Acetoacetyl-CoA (R01978, EC 2.3.3.10). Catalysed by hydroxymethylglutaryl-CoA synthase: hmgcs1 (135239178).
3. (S)-3-Hydroxy-3-methylglutaryl-CoA => Acetoacetate + Acetyl-CoA. (S)-3-Hydroxy-3-methylglutaryl-CoA <=> Acetyl-CoA + Acetoacetate (R01360, EC 4.1.3.4). Catalysed by hydroxymethylglutaryl-CoA lyase: hmgcl (135241521), hmgcll1 (135244920).
4. Acetoacetate <=> (R)-3-Hydroxybutanoate. (R)-3-Hydroxybutanoate + NAD+ <=> Acetoacetate + NADH + H+ (R01361, EC 1.1.1.30). Catalysed by 3-hydroxybutyrate dehydrogenase: bdh1 (135256691).
5. From the product of step 3: Acetoacetate => Acetone. Reaction R01366. No gene is listed for this step.

Further reactions
Acetoacetate <=> Acetoacetyl-CoA. Succinyl-CoA + Acetoacetate <=> Succinate + Acetoacetyl-CoA (R00410, EC 2.8.3.5). Catalysed by 3-oxoacid CoA-transferase: oxct1a (135233418), 135239421.
Acetoacetate => Acetoacetyl-CoA. ATP + Acetoacetate + CoA <=> AMP + Diphosphate + Acetoacetyl-CoA (R01357, EC 6.2.1.16). Catalysed by acetoacetyl-CoA synthetase: aacs (135264555).
Butanoyl-CoA => Crotonoyl-CoA. Butanoyl-CoA + FAD <=> FADH2 + Crotonoyl-CoA (R01175, EC 1.3.8.1). Catalysed by butyryl-CoA dehydrogenase: acads (135239144).
Butanoic acid => Butanoyl-CoA. ATP + Butanoic acid + CoA <=> AMP + Diphosphate + Butanoyl-CoA (R01176, EC 6.2.1.2). Catalysed by medium-chain acyl-CoA synthetase: acsm3 (135248152).
Crotonoyl-CoA <=> (S)-3-Hydroxybutanoyl-CoA. (S)-3-Hydroxybutanoyl-CoA <=> Crotonoyl-CoA + H2O (R03026, EC 4.2.1.17). Catalysed by enoyl-CoA hydratase: echs1 (135244410); enoyl-CoA hydratase / 3-hydroxyacyl-CoA dehydrogenase / 3,2-trans-enoyl-CoA isomerase: ehhadh (135250804); enoyl-CoA hydratase / long-chain 3-hydroxyacyl-CoA dehydrogenase: hadhaa (135257778).
(S)-3-Hydroxybutanoyl-CoA <=> Acetoacetyl-CoA. (S)-3-Hydroxybutanoyl-CoA + NAD+ <=> Acetoacetyl-CoA + NADH + H+ (R01975, EC 1.1.1.35). Catalysed by 3-hydroxyacyl-CoA dehydrogenase: hadh (135254746); enoyl-CoA hydratase / 3-hydroxyacyl-CoA dehydrogenase / 3,2-trans-enoyl-CoA isomerase: ehhadh.
2-Oxoglutarate => 2-Hydroxyglutarate. 2-Hydroxyglutarate + FAD <=> 2-Oxoglutarate + FADH2 (R03534, EC 1.1.99.2). Catalysed by 2-hydroxyglutarate dehydrogenase: l2hgdh (135247432).

Modules complete in this genome
GABA (gamma-Aminobutyrate) shunt (M00027)
